Transport, extracellular in Clostridium leptum DSM 753
Subsystem of AGORA2 Clostridium leptum DSM 753, a genome-scale metabolic model of Clostridium leptum DSM 753, version 2.01. It holds 105 reactions and 68 genes.

1. Acetaldehyde Reversible Transport
   Acetaldehyde [extracellular space] ⇌ Acetaldehyde [cytosol]

2. acetate transporter
   Acetate [extracellular space] ⇌ Acetate [cytosol]

3. Adenosylcobalamin transport via ABC system
   Adenosylcobalamin [extracellular space] + ATP [cytosol] + Water [cytosol] → Adenosylcobalamin [cytosol] + ADP [cytosol] + proton [cytosol] + hydrogenphosphate [cytosol]
   Genes: 428125.8.571_59.peg or 428125.8.572_57.peg or 428125.8.573_58.peg

4. L-alanyl-L-aspartate transport via ABC system
   L-alanyl-L-aspartate [extracellular space] + ATP [cytosol] + Water [cytosol] → ADP [cytosol] + L-alanyl-L-aspartate [cytosol] + proton [cytosol] + hydrogenphosphate [cytosol]
   Genes: 428125.8.peg.895

5. L-alanyl-L-glutamine transport via ABC system
   L-alanyl-L-glutamine [extracellular space] + ATP [cytosol] + Water [cytosol] → ADP [cytosol] + L-alanyl-L-glutamine [cytosol] + proton [cytosol] + hydrogenphosphate [cytosol]
   Genes: 428125.8.peg.895

6. L-alanyl-L-glutamate transport via ABC system
   L-alanyl-L-glutamate [extracellular space] + ATP [cytosol] + Water [cytosol] → ADP [cytosol] + L-alanyl-L-glutamate [cytosol] + proton [cytosol] + hydrogenphosphate [cytosol]
   Genes: 428125.8.peg.895

7. L-alanylglycine transport via ABC system
   L-alanylglycine [extracellular space] + ATP [cytosol] + Water [cytosol] → ADP [cytosol] + L-alanylglycine [cytosol] + proton [cytosol] + hydrogenphosphate [cytosol]
   Genes: 428125.8.peg.895

8. L-alanyl-L-histidine transport via ABC system
   L-alanyl-L-histidine [extracellular space] + ATP [cytosol] + Water [cytosol] → ADP [cytosol] + L-alanyl-L-histidine [cytosol] + proton [cytosol] + hydrogenphosphate [cytosol]
   Genes: 428125.8.peg.895

9. L-alanyl-L-leucine transport via ABC system
   L-alanyl-L-leucine [extracellular space] + ATP [cytosol] + Water [cytosol] → ADP [cytosol] + L-alanyl-L-leucine [cytosol] + proton [cytosol] + hydrogenphosphate [cytosol]
   Genes: 428125.8.peg.895

10. L-alanyl-L-threonine transport via ABC system
   L-alanyl-L-threonine [extracellular space] + ATP [cytosol] + Water [cytosol] → ADP [cytosol] + L-alanyl-L-threonine [cytosol] + proton [cytosol] + hydrogenphosphate [cytosol]
   Genes: 428125.8.peg.895

11. L-Alanine Reversible Transport via Proton Symport
   L-alanine [extracellular space] + proton [extracellular space] ⇌ L-alanine [cytosol] + proton [cytosol]

12. L-arabinose transport via ABC system, EC 3.6.3.17
   L-arabinose [extracellular space] + ATP [cytosol] + Water [cytosol] → ADP [cytosol] + L-arabinose [cytosol] + proton [cytosol] + hydrogenphosphate [cytosol]
   Genes: 428125.8.peg.1255 or (428125.8.peg.1525 and 428125.8.peg.1526 and 428125.8.peg.1527) or (428125.8.peg.1525 and 428125.8.peg.1526 and 428125.8.peg.1527 and 428125.8.peg.2449 and 428125.8.peg.697)

13. Bile acid transport, cholate
   Cholate [extracellular space] + proton [extracellular space] ⇌ Cholate [cytosol] + proton [cytosol]

14. Bile acid transport, chenodeoxycholate
   chenodeoxycholate [extracellular space] + proton [extracellular space] ⇌ chenodeoxycholate [cytosol] + proton [cytosol]

15. Bile acid transport, 7-Dehydrocholate
   3alpha,12alpha-Dihydroxy-7-oxo-5beta-cholanate [extracellular space] + proton [extracellular space] ⇌ 3alpha,12alpha-Dihydroxy-7-oxo-5beta-cholanate [cytosol] + proton [cytosol]

16. Biotin transport via ABC system
   ATP [cytosol] + Biotin [extracellular space] + Water [cytosol] → ADP [cytosol] + Biotin [cytosol] + proton [cytosol] + hydrogenphosphate [cytosol]
   Genes: 428125.8.251_16.peg

17. calcium transport via ABC system, EC 3.6.3, 3.6.3.8
   ATP [cytosol] + calcium(2+) [extracellular space] + Water [cytosol] → ADP [cytosol] + calcium(2+) [cytosol] + proton [cytosol] + hydrogenphosphate [cytosol]

18. cadmium transport out via ABC system, EC 3.6.3.3, 3.6.3.46
   ATP [cytosol] + Cadmium [cytosol] + Water [cytosol] → ADP [cytosol] + Cadmium [extracellular space] + proton [cytosol] + hydrogenphosphate [cytosol]
   Genes: 428125.8.peg.1312 or 428125.8.peg.1582 or 428125.8.peg.2203

19. Cellobiose transport via ATP transporter
   ATP [cytosol] + cellobiose [extracellular space] + Water [cytosol] → ADP [cytosol] + cellobiose [cytosol] + proton [cytosol] + hydrogenphosphate [cytosol]

20. L-cysteinylglycine transport via ABC system
   ATP [cytosol] + L-cysteinylglycine [extracellular space] + Water [cytosol] → ADP [cytosol] + L-cysteinylglycine [cytosol] + proton [cytosol] + hydrogenphosphate [cytosol]
   Genes: 428125.8.peg.895

21. CO2 Transporter via Diffusion
   Carbon dioxide [extracellular space] ⇌ Carbon dioxide [cytosol]

22. cobalt transport in/out via permease (no H+)
   Co2+ [cytosol] ⇌ Co2+ [extracellular space]
   Genes: 428125.8.peg.1717

23. Deoxycholate exporter
   deoxycholic acid [cytosol] + proton [cytosol] ⇌ deoxycholic acid [extracellular space] + proton [extracellular space]

24. Gemcitabine (2,2-difluorodeoxycytidine) Purine nucleoside ABC transporter
   ATP [cytosol] + Gemcitabine [extracellular space] + Water [cytosol] → ADP [cytosol] + Gemcitabine [cytosol] + proton [cytosol] + hydrogenphosphate [cytosol]

25. 2,2-Difluorodeoxyuridine export
   2,2-Difluorodeoxyuridine [cytosol] → 2,2-Difluorodeoxyuridine [extracellular space]

26. dpcoa[c] transporter
   Dephospho-CoA [extracellular space] + 2 proton [extracellular space] → Dephospho-CoA [cytosol] + 2 proton [cytosol]

27. dtmp[c] transport in/out via proton symport
   dTMP [extracellular space] + proton [extracellular space] ⇌ dTMP [cytosol] + proton [cytosol]

28. ethanol reversible transport via proton symport
   Ethanol [extracellular space] + proton [extracellular space] ⇌ Ethanol [cytosol] + proton [cytosol]

29. iron (II) transport via ABC system
   ATP [cytosol] + Fe2+ [extracellular space] + Water [cytosol] → ADP [cytosol] + Fe2+ [cytosol] + proton [cytosol] + hydrogenphosphate [cytosol]
   Genes: (428125.8.peg.1209 and 428125.8.peg.1669 and 428125.8.peg.255) or 428125.8.peg.2772

30. iron (III) transport via ABC system, EC 3.6.3.30
   ATP [cytosol] + Fe3+ [extracellular space] + Water [cytosol] → ADP [cytosol] + Fe3+ [cytosol] + proton [cytosol] + hydrogenphosphate [cytosol]

31. iron (III) dicitrate transport via ABC system
   ATP [cytosol] + 2 Citrate [extracellular space] + Fe3+ [extracellular space] + Water [cytosol] → ADP [cytosol] + 2 Citrate [cytosol] + Fe3+ [cytosol] + proton [cytosol] + hydrogenphosphate [cytosol]
   Genes: 428125.8.peg.25

32. Folate Transport by ABCa11
   ATP [cytosol] + Folate [cytosol] + Water [cytosol] → ADP [cytosol] + Folate [extracellular space] + proton [cytosol] + hydrogenphosphate [cytosol]
   Genes: 428125.8.2320_27.peg or 428125.8.2321_27.peg or 428125.8.2322_26.peg

33. formate transport via diffusion
   Formate [extracellular space] ⇌ Formate [cytosol]

34. Galactose Transport (Uniport)
   D-Galactose [extracellular space] ⇌ D-Galactose [cytosol]

35. D-glucose transport via ABC system, EC 3.6.3.17
   ATP [cytosol] + D-glucose [extracellular space] + Water [cytosol] → ADP [cytosol] + D-glucose [cytosol] + proton [cytosol] + hydrogenphosphate [cytosol]
   Genes: 428125.8.peg.1255 or (428125.8.peg.1525 and 428125.8.peg.1526 and 428125.8.peg.1527) or (428125.8.peg.1525 and 428125.8.peg.1526 and 428125.8.peg.1527 and 428125.8.peg.2449 and 428125.8.peg.697)

36. Glycyl-L-asparagine transport via ABC system
   ATP [cytosol] + Glycyl-L-asparagine [extracellular space] + Water [cytosol] → ADP [cytosol] + Glycyl-L-asparagine [cytosol] + proton [cytosol] + hydrogenphosphate [cytosol]
   Genes: 428125.8.peg.895

37. Glycyl-L-aspartate transport via ABC system
   ATP [cytosol] + Glycyl-L-aspartate [extracellular space] + Water [cytosol] → ADP [cytosol] + Glycyl-L-aspartate [cytosol] + proton [cytosol] + hydrogenphosphate [cytosol]
   Genes: 428125.8.peg.895

38. sn-Glycerol 3-phosphate transport via ABC system, EC 3.6.3.20
   ATP [cytosol] + Glycerol 3-phosphate [extracellular space] + Water [cytosol] → ADP [cytosol] + Glycerol 3-phosphate [cytosol] + proton [cytosol] + hydrogenphosphate [cytosol]
   Genes: 428125.8.peg.266

39. Gly-Cys ABC transporter
   ATP [cytosol] + Gly-Cys [extracellular space] + Water [cytosol] → ADP [cytosol] + Gly-Cys [cytosol] + proton [cytosol] + hydrogenphosphate [cytosol]
   Genes: 428125.8.peg.895

40. Glycyl-L-glutamine transport via ABC system
   ATP [cytosol] + Glycyl-L-glutamine [extracellular space] + Water [cytosol] → ADP [cytosol] + Glycyl-L-glutamine [cytosol] + proton [cytosol] + hydrogenphosphate [cytosol]
   Genes: 428125.8.peg.895

41. Glycyl-L-glutamate transport via ABC system
   ATP [cytosol] + Glycyl-L-glutamate [extracellular space] + Water [cytosol] → ADP [cytosol] + Glycyl-L-glutamate [cytosol] + proton [cytosol] + hydrogenphosphate [cytosol]
   Genes: 428125.8.peg.895

42. Transport of Glycylleucine by the Apical Pept1 Amino Acid Transporters
   Glycylleucine [extracellular space] + proton [extracellular space] → Glycylleucine [cytosol] + proton [cytosol]
   Genes: 428125.8.peg.895

43. Glycyl-L-methionine transport via ABC system
   ATP [cytosol] + Glycyl-L-methionine [extracellular space] + Water [cytosol] → ADP [cytosol] + Glycyl-L-methionine [cytosol] + proton [cytosol] + hydrogenphosphate [cytosol]
   Genes: 428125.8.peg.895

44. Glycyl-L-phenylalanine transport via ABC system
   ATP [cytosol] + Glycylphenylalanine [extracellular space] + Water [cytosol] → ADP [cytosol] + Glycylphenylalanine [cytosol] + proton [cytosol] + hydrogenphosphate [cytosol]
   Genes: 428125.8.peg.895

45. Glycyl-L-proline transport via ABC system
   ATP [cytosol] + Glycylproline [extracellular space] + Water [cytosol] → ADP [cytosol] + Glycylproline [cytosol] + proton [cytosol] + hydrogenphosphate [cytosol]
   Genes: 428125.8.peg.895

46. Glycyl-L-tyrosine transport via ABC system
   ATP [cytosol] + Glycyl-L-tyrosine [extracellular space] + Water [cytosol] → ADP [cytosol] + Glycyl-L-tyrosine [cytosol] + proton [cytosol] + hydrogenphosphate [cytosol]
   Genes: 428125.8.peg.895

47. H2O Transport via Diffusion
   Water [extracellular space] ⇌ Water [cytosol]

48. hydrogen transport
   Hydrogen [cytosol] ⇌ Hydrogen [extracellular space]

49. Mercury (Hg+2) ABC transporter
   ATP [cytosol] + Water [cytosol] + Hg2+ [cytosol] → ADP [cytosol] + proton [cytosol] + Hg2+ [extracellular space] + hydrogenphosphate [cytosol]
   Genes: 428125.8.peg.1312 or 428125.8.peg.1582 or 428125.8.peg.2203

50. Hydroxymethylpyrimidine transport via ABC
   4-Amino-5-hydroxymethyl-2-methylpyrimidine [extracellular space] + ATP [cytosol] + Water [cytosol] → 4-Amino-5-hydroxymethyl-2-methylpyrimidine [cytosol] + ADP [cytosol] + proton [cytosol] + hydrogenphosphate [cytosol]
   Genes: 428125.8.11_26.peg or 428125.8.12_29.peg or 428125.8.13_28.peg

51. Hypoxanthine Transport
   Hypoxanthine [extracellular space] ⇌ Hypoxanthine [cytosol]
   Genes: 428125.8.peg.2910

52. L-isoleucine reversible transport via proton symport
   proton [extracellular space] + L-isoleucine [extracellular space] ⇌ proton [cytosol] + L-isoleucine [cytosol]
   Genes: 428125.8.peg.2044

53. Lactulose transport via proton symport
   proton [extracellular space] + Lactulose [extracellular space] ⇌ proton [cytosol] + Lactulose [cytosol]

54. Lithocholate exporter
   lithocholate [cytosol] + proton [cytosol] ⇌ lithocholate [extracellular space] + proton [extracellular space]

55. lactose transport via ABC system (import)
   ATP [cytosol] + Water [cytosol] + Lactose [extracellular space] → ADP [cytosol] + proton [cytosol] + Lactose [cytosol] + hydrogenphosphate [cytosol]
   Genes: 428125.8.peg.1032

56. L-leucine reversible transport via proton symport
   proton [extracellular space] + L-leucine [extracellular space] ⇌ proton [cytosol] + L-leucine [cytosol]
   Genes: 428125.8.peg.2044

57. L-Lactate Reversible Transport via Proton Symport
   proton [extracellular space] + L-lactate [extracellular space] ⇌ proton [cytosol] + L-lactate [cytosol]

58. maltohexaose transport via ABC system
   ATP [cytosol] + Water [cytosol] + Maltohexaose [extracellular space] → ADP [cytosol] + proton [cytosol] + Maltohexaose [cytosol] + hydrogenphosphate [cytosol]
   Genes: 428125.8.peg.1721 or (428125.8.peg.2161 and 428125.8.peg.512 and 428125.8.peg.750) or 428125.8.peg.2376 or 428125.8.peg.2620 or 428125.8.peg.2954 or 428125.8.peg.594 or 428125.8.peg.672 or 428125.8.peg.770

59. Maltotriose transport via ABC system, EC 3.6.3
   ATP [cytosol] + Water [cytosol] + maltotriose [extracellular space] → ADP [cytosol] + proton [cytosol] + maltotriose [cytosol] + hydrogenphosphate [cytosol]
   Genes: (428125.8.peg.1721 and 428125.8.peg.2161 and 428125.8.peg.2376 and 428125.8.peg.2620 and 428125.8.peg.2954 and 428125.8.peg.512 and 428125.8.peg.594 and 428125.8.peg.672 and 428125.8.peg.750 and 428125.8.peg.770) or (428125.8.peg.1721 and 428125.8.peg.2620 and 428125.8.peg.672) or (428125.8.peg.2376 and 428125.8.peg.2620 and 428125.8.peg.672) or (428125.8.peg.2620 and 428125.8.peg.2954 and 428125.8.peg.672) or (428125.8.peg.2620 and 428125.8.peg.594 and 428125.8.peg.672) or (428125.8.peg.2620 and 428125.8.peg.672 and 428125.8.peg.770)

60. maltose transport via ABC system, EC 3.6.3.19
   ATP [cytosol] + Water [cytosol] + Maltose [extracellular space] → ADP [cytosol] + proton [cytosol] + Maltose [cytosol] + hydrogenphosphate [cytosol]
   Genes: 428125.8.peg.1032 or (428125.8.peg.1255 and 428125.8.peg.1721 and 428125.8.peg.2161 and 428125.8.peg.2620 and 428125.8.peg.512 and 428125.8.peg.672 and 428125.8.peg.750) or (428125.8.peg.1525 and 428125.8.peg.1526 and 428125.8.peg.1527) or (428125.8.peg.1525 and 428125.8.peg.1526 and 428125.8.peg.1527 and 428125.8.peg.2161 and 428125.8.peg.2376 and 428125.8.peg.2449 and 428125.8.peg.2620 and 428125.8.peg.2954 and 428125.8.peg.512 and 428125.8.peg.594 and 428125.8.peg.672 and 428125.8.peg.697 and 428125.8.peg.750 and 428125.8.peg.770)

61. mannotriose transport via ABC transporter
   ATP [cytosol] + Water [cytosol] + mannotriose (beta-1,4) [extracellular space] → ADP [cytosol] + proton [cytosol] + mannotriose (beta-1,4) [cytosol] + hydrogenphosphate [cytosol]

62. L-methionyl-L-alanine transport via ABC system
   ATP [cytosol] + Water [cytosol] + L-methionyl-L-alanine [extracellular space] → ADP [cytosol] + proton [cytosol] + L-methionyl-L-alanine [cytosol] + hydrogenphosphate [cytosol]
   Genes: 428125.8.peg.895

63. L-methionine reversible transport via proton symport
   proton [extracellular space] + L-methionine [extracellular space] ⇌ proton [cytosol] + L-methionine [cytosol]

64. mannitol transport in via proton symport
   proton [extracellular space] + D-Mannitol [extracellular space] ⇌ proton [cytosol] + D-Mannitol [cytosol]

65. manganese transport via ABC system, EC 3.6.3.35
   ATP [cytosol] + Water [cytosol] + Mn2+ [extracellular space] → ADP [cytosol] + proton [cytosol] + Mn2+ [cytosol] + hydrogenphosphate [cytosol]

66. Sodium Proton Antiporter (H:Na Is 1:1)
   proton [extracellular space] + Sodium [cytosol] ⇌ proton [cytosol] + Sodium [extracellular space]
   Genes: 428125.8.peg.861 or 428125.8.peg.861

67. Transport of Ammonium ion, EC 3.2.1.18
   Ammonium [extracellular space] ⇌ Ammonium [cytosol]

68. O2 Transport (Diffusion)
   O2 [extracellular space] ⇌ O2 [cytosol]

69. Lead (Pb+2) ABC transporter
   ATP [cytosol] + Water [cytosol] + Lead [cytosol] → ADP [cytosol] + proton [cytosol] + Lead [extracellular space] + hydrogenphosphate [cytosol]
   Genes: 428125.8.peg.1312 or 428125.8.peg.1582 or 428125.8.peg.2203

70. phosphate transport via ABC system, EC 3.6.3.27
   ATP [cytosol] + Water [cytosol] + hydrogenphosphate [extracellular space] → ADP [cytosol] + proton [cytosol] + 2 hydrogenphosphate [cytosol]
   Genes: 428125.8.peg.2995 and 428125.8.peg.2997 and 428125.8.peg.2998 and 428125.8.peg.2999

71. PIt6b irreversible
   proton [extracellular space] + hydrogenphosphate [extracellular space] → proton [cytosol] + hydrogenphosphate [cytosol]
   Genes: 428125.8.peg.948

72. PIt7ir
   3 Sodium [extracellular space] + hydrogenphosphate [extracellular space] → 3 Sodium [cytosol] + hydrogenphosphate [cytosol]
   Genes: 428125.8.peg.1213

73. Pantothenate transport via ECF transporter
   ATP [cytosol] + Water [cytosol] + (R)-Pantothenate [extracellular space] → ADP [cytosol] + proton [cytosol] + hydrogenphosphate [cytosol] + (R)-Pantothenate [cytosol]
   Genes: 428125.8.1989.peg

74. Pantothenate sodium symporter
   Sodium [extracellular space] + (R)-Pantothenate [extracellular space] → Sodium [cytosol] + (R)-Pantothenate [cytosol]
   Genes: 428125.8.1592.peg

75. Diphosphate export via proton symport
   proton [cytosol] + Diphosphate [cytosol] → proton [extracellular space] + Diphosphate [extracellular space]
   Genes: 428125.8.peg.948

76. proline transporter
   Sodium [extracellular space] + L-proline [extracellular space] ⇌ Sodium [cytosol] + L-proline [cytosol]
   Genes: 428125.8.peg.1592 or 428125.8.peg.2876

77. Transport of Pyridoxamine via Diffusion
   Pyridoxamine [extracellular space] ⇌ Pyridoxamine [cytosol]
   Genes: 428125.8.peg.1924

78. Pyridoxine transport via ECF transporter
   ATP [cytosol] + Water [cytosol] + Pyridoxine [extracellular space] → ADP [cytosol] + proton [cytosol] + hydrogenphosphate [cytosol] + Pyridoxine [cytosol]
   Genes: 428125.8.1556_18.peg

79. Transport of Pyridoxine via Diffusion
   Pyridoxine [extracellular space] ⇌ Pyridoxine [cytosol]
   Genes: 428125.8.peg.1924

80. Transport of Pyridoxal
   Pyridoxal [extracellular space] ⇌ Pyridoxal [cytosol]
   Genes: 428125.8.peg.1924

81. riboflavin transport in via proton symport reversible
   proton [extracellular space] + Riboflavin [extracellular space] ⇌ proton [cytosol] + Riboflavin [cytosol]
   Genes: 428125.8.peg.1178

82. Riboflavin Transport (ATP Dependent)
   ATP [cytosol] + Water [cytosol] + Riboflavin [extracellular space] → ADP [cytosol] + proton [cytosol] + hydrogenphosphate [cytosol] + Riboflavin [cytosol]
   Genes: 428125.8.1178.peg

83. D-ribose transport via ABC system, EC 3.6.3.17
   ATP [cytosol] + Water [cytosol] + D-ribose [extracellular space] → ADP [cytosol] + proton [cytosol] + hydrogenphosphate [cytosol] + D-ribose [cytosol]

84. L-serine reversible transport via proton symport
   proton [extracellular space] + L-serine [extracellular space] ⇌ proton [cytosol] + L-serine [cytosol]

85. sulfate transport in via proton symport
   proton [extracellular space] + sulfate [extracellular space] ⇌ proton [cytosol] + sulfate [cytosol]

86. stachyose transport via ABC system (import)
   ATP [cytosol] + Water [cytosol] + Stachyose [extracellular space] → ADP [cytosol] + proton [cytosol] + hydrogenphosphate [cytosol] + Stachyose [cytosol]

87. Thymidine Transport in via Proton Symport Reversible
   proton [extracellular space] + Thymidine [extracellular space] ⇌ proton [cytosol] + Thymidine [cytosol]

88. thiamine transport via ABC system
   ATP [cytosol] + Water [cytosol] + Thiamin [extracellular space] → ADP [cytosol] + proton [cytosol] + hydrogenphosphate [cytosol] + Thiamin [cytosol]
   Genes: 428125.8.795_44.peg or 428125.8.796_43.peg or 428125.8.797_25.peg

89. uracil transport in via proton symport reversible
   proton [extracellular space] + uracil [extracellular space] ⇌ proton [cytosol] + uracil [cytosol]
   Genes: 428125.8.peg.2218

90. L-valine reversible transport via proton symport
   proton [extracellular space] + L-valine [extracellular space] ⇌ proton [cytosol] + L-valine [cytosol]
   Genes: 428125.8.peg.2044

91. zinc transport via ABC system, EC 3.6.3.5
   ATP [cytosol] + Water [cytosol] + Zinc [extracellular space] → ADP [cytosol] + proton [cytosol] + hydrogenphosphate [cytosol] + Zinc [cytosol]
   Genes: 428125.8.peg.1374

92. Major Facilitator(MFS) TCDB:2.A.1.14.6
   Chloride [extracellular space] ⇌ Chloride [cytosol]

93. 7-Aminoclonazepam transport, reversible, hypothetical reaction
   7-Aminoclonazepam [extracellular space] ⇌ 7-Aminoclonazepam [cytosol]

94. 7-Amino Nitrozepam transport, reversible, hypothetical reaction
   7-Amino Nitrozepam [extracellular space] ⇌ 7-Amino Nitrozepam [cytosol]

95. Chloramphenicol transport, reversible, hypothetical reaction
   Chloramphenicol [extracellular space] ⇌ Chloramphenicol [cytosol]

96. Clonazepam transport, reversible, hypothetical reaction
   Clonazepam [extracellular space] ⇌ Clonazepam [cytosol]

97. Nitrosochloramphenicol transport, reversible, hypothetical reaction
   Nitrosochloramphenicol [extracellular space] ⇌ Nitrosochloramphenicol [cytosol]

98. Nitrazepam transport, reversible, hypothetical reaction
   Nitrazepam, Benzalin, Neozepam [extracellular space] ⇌ Nitrazepam, Benzalin, Neozepam [cytosol]

99. Copper transport via ABC system, EC 3.6.3.4
   ATP [cytosol] + Cu2+ [extracellular space] + Water [cytosol] → ADP [cytosol] + Cu2+ [cytosol] + proton [cytosol] + hydrogenphosphate [cytosol]
   Genes: 428125.8.peg.1312 or 428125.8.peg.1582 or 428125.8.peg.2203

100. Copper export via ATPase, EC 3.6.3, 3.6.3.4
   ATP [cytosol] + Cu2+ [cytosol] + Water [cytosol] → ADP [cytosol] + Cu2+ [extracellular space] + proton [cytosol] + hydrogenphosphate [cytosol]
   Genes: 428125.8.peg.1312 or 428125.8.peg.1582 or 428125.8.peg.2203

101. H+/K+ Gastric/Non-Gastric P-ATPase And ABC ATPase, EC 3.6.3.10, 3.6.3.12
   ATP [cytosol] + Water [cytosol] + potassium [extracellular space] → ADP [cytosol] + proton [extracellular space] + potassium [cytosol] + hydrogenphosphate [cytosol]
   Genes: 428125.8.peg.1551 and 428125.8.peg.1552 and 428125.8.peg.1553

102. potassium transport via uniport reversible (facilitated diffusion)
   potassium [extracellular space] ⇌ potassium [cytosol]

103. potassium proton antiporter irreversible
   proton [extracellular space] + potassium [cytosol] → proton [cytosol] + potassium [extracellular space]
   Genes: (428125.8.peg.1880 and 428125.8.peg.1881 and 428125.8.peg.1883) or (428125.8.peg.331 and 428125.8.peg.332)

104. magnesium transport via ABC system, EC 3.6.3.2
   ATP [cytosol] + Water [cytosol] + magnesium [extracellular space] → ADP [cytosol] + proton [cytosol] + magnesium [cytosol] + hydrogenphosphate [cytosol]

105. magnesium transport in/out via permease (no H+)
   magnesium [cytosol] ⇌ magnesium [extracellular space]
   Genes: 428125.8.peg.1717